AMP biosynthesis via de novo pathway in Copsychus sechellarum

Class: Purine metabolism. Proteins placed by automatic annotation (unreviewed entries).

Sub-pathway: AMP from IMP
Step 1 of 2: adenylosuccinate synthase (EC 6.3.4.4). Genes: Adssl1a (COPSEC_R00271, A0A851UWI8), Adss (COPSEC_R14487, A0A851VA39)
  IMP + L-aspartate + GTP = N(6)-(1,2-dicarboxyethyl)-AMP + GDP + phosphate + 2 H(+) [RHEA:15753]
Step 2 of 2: adenylosuccinate lyase (EC 4.3.2.2). Genes: Adsl (COPSEC_R13325, A0A851V558)
  N(6)-(1,2-dicarboxyethyl)-AMP = fumarate + AMP [RHEA:16853]
  (2S)-2-[5-amino-1-(5-phospho-beta-D-ribosyl)imidazole-4-carboxamido]succinate = 5-amino-1-(5-phospho-beta-D-ribosyl)imidazole-4-carboxamide + fumarate [RHEA:23920]
